# Phenylalanine, tyrosine and tryptophan biosynthesis - Deinococcus grandis
KEGG pathway dga00400
Organism: Deinococcus grandis (Prokaryotes > Bacteria > Deinococcota > Deinococcus)
The steps and any description are KEGG's general ones. This genome's genes are matched to them by orthology.
Class: Metabolism > Amino acid metabolism

[Tryptophan biosynthesis, chorismate => tryptophan (module M00023, complete in this genome)]
1) Chorismate => Anthranilate. Chorismate + Ammonia <=> Anthranilate + Pyruvate + H2O (R00985, EC 4.1.3.27). Catalysed by anthranilate synthase component I: DEGR_23750; anthranilate synthase component II: DEGR_23730. Alternatively: Chorismate + L-Glutamine <=> Anthranilate + Pyruvate + L-Glutamate (R00986, EC 4.1.3.27). Catalysed by anthranilate synthase component I: DEGR_23750; anthranilate synthase component II: DEGR_23730.
2) Anthranilate <=> N-(5-Phospho-D-ribosyl)anthranilate. N-(5-Phospho-D-ribosyl)anthranilate + Diphosphate <=> Anthranilate + 5-Phospho-alpha-D-ribose 1-diphosphate (R01073, EC 2.4.2.18). Catalysed by anthranilate phosphoribosyltransferase: trpD (DEGR_23720).
3) N-(5-Phospho-D-ribosyl)anthranilate <=> 1-(2-Carboxyphenylamino)-1-deoxy-D-ribulose 5-phosphate (R03509, EC 5.3.1.24). Catalysed by phosphoribosylanthranilate isomerase: trpF (DEGR_31620); phosphoribosyl isomerase A: hisA (DEGR_04420).
4) 1-(2-Carboxyphenylamino)-1-deoxy-D-ribulose 5-phosphate <=> Indoleglycerol phosphate. 1-(2-Carboxyphenylamino)-1-deoxy-D-ribulose 5-phosphate <=> Indoleglycerol phosphate + CO2 + H2O (R03508, EC 4.1.1.48). Catalysed by indole-3-glycerol phosphate synthase: trpC (DEGR_18500).
5) Indoleglycerol phosphate <=> L-Tryptophan. L-Serine + Indoleglycerol phosphate <=> L-Tryptophan + D-Glyceraldehyde 3-phosphate + H2O (R02722, EC 4.2.1.20). Catalysed by tryptophan synthase alpha chain: trpA (DEGR_16050); tryptophan synthase beta chain: trpB (DEGR_16060).

[Shikimate pathway, phosphoenolpyruvate + erythrose-4P => chorismate (module M00022, partly present)]
1) Phosphoenolpyruvate + D-Erythrose 4-phosphate => 2-Dehydro-3-deoxy-D-arabino-heptonate 7-phosphate. Phosphoenolpyruvate + D-Erythrose 4-phosphate + H2O <=> 2-Dehydro-3-deoxy-D-arabino-heptonate 7-phosphate + Orthophosphate (R01826, EC 2.5.1.54). Catalysed by 3-deoxy-7-phosphoheptulonate synthase: DEGR_19930; 3-deoxy-7-phosphoheptulonate synthase / chorismate mutase: DEGR_22820.
2) 2-Dehydro-3-deoxy-D-arabino-heptonate 7-phosphate => 3-Dehydroquinate. 2-Dehydro-3-deoxy-D-arabino-heptonate 7-phosphate <=> 3-Dehydroquinate + Orthophosphate (R03083, EC 4.2.3.4). Catalysed by 3-dehydroquinate synthase: aroB (DEGR_23660).
3) 3-Dehydroquinate <=> 3-Dehydroshikimate. 3-Dehydroquinate <=> 3-Dehydroshikimate + H2O (R03084, EC 4.2.1.10). Catalysed by 3-dehydroquinate dehydratase II: aroQ (DEGR_23670).
4) 3-Dehydroshikimate <=> Shikimate. Shikimate + NADP+ <=> 3-Dehydroshikimate + NADPH + H+ (R02413, EC 1.1.1.25). Catalysed by shikimate dehydrogenase: aroE_2 (DEGR_21610).
5) Shikimate => Shikimate 3-phosphate. ATP + Shikimate <=> ADP + Shikimate 3-phosphate (R02412, EC 2.7.1.71). Catalysed by shikimate kinase: DEGR_23650.
6) Shikimate 3-phosphate <=> 5-O-(1-Carboxyvinyl)-3-phosphoshikimate. Reaction R03460. No gene is listed for this step.
7) 5-O-(1-Carboxyvinyl)-3-phosphoshikimate => Chorismate. 5-O-(1-Carboxyvinyl)-3-phosphoshikimate <=> Chorismate + Orthophosphate (R01714, EC 4.2.3.5). Catalysed by chorismate synthase: aroC (DEGR_23640).

[Phenylalanine biosynthesis, chorismate => phenylpyruvate => phenylalanine (module M00024, partly present)]
1) Chorismate <=> Prephenate (R01715, EC 5.4.99.5). Catalysed by chorismate mutase: DEGR_24650; 3-deoxy-7-phosphoheptulonate synthase / chorismate mutase: DEGR_22820.
2) Prephenate => Phenylpyruvate. Prephenate <=> Phenylpyruvate + H2O + CO2 (R01373, EC 4.2.1.51). Catalysed by prephenate dehydratase: DEGR_16180.
3) Phenylpyruvate <=> L-Phenylalanine. L-Phenylalanine + 2-Oxoglutarate <=> Phenylpyruvate + L-Glutamate (R00694, EC 2.6.1.1, 2.6.1.9). Catalysed by aspartate aminotransferase: DEGR_18820; aspartate aminotransferase: DEGR_06860; histidinol-phosphate aminotransferase: hisC (DEGR_06040), DEGR_33230.

[Tyrosine biosynthesis, chorismate => HPP => tyrosine (module M00025, partly present)]
1) Chorismate <=> Prephenate. Reaction R01715 (DEGR_24650, DEGR_22820), as in step 1 of module M00024.
2) Prephenate <=> 3-(4-Hydroxyphenyl)pyruvate. Prephenate + NAD+ <=> 3-(4-Hydroxyphenyl)pyruvate + CO2 + NADH + H+ (R01728, EC 1.3.1.12). Catalysed by prephenate dehydrogenase: DEGR_16260.
3) 3-(4-Hydroxyphenyl)pyruvate <=> L-Tyrosine. L-Tyrosine + 2-Oxoglutarate <=> 3-(4-Hydroxyphenyl)pyruvate + L-Glutamate (R00734, EC 2.6.1.1, 2.6.1.9). Catalysed by aspartate aminotransferase: DEGR_18820; aspartate aminotransferase: DEGR_06860; histidinol-phosphate aminotransferase: hisC, DEGR_33230.

[Further reactions]
  L-Arogenate => L-Phenylalanine. L-Arogenate <=> L-Phenylalanine + H2O + CO2 (R00691, EC 4.2.1.51). Catalysed by prephenate dehydratase: DEGR_16180.
  Indoleglycerol phosphate <=> Indole. Indoleglycerol phosphate <=> Indole + D-Glyceraldehyde 3-phosphate (R02340, EC 4.2.1.20). Catalysed by tryptophan synthase alpha chain: trpA; tryptophan synthase beta chain: trpB.
  Indole => L-Tryptophan. L-Serine + Indole <=> L-Tryptophan + H2O (R00674, EC 4.2.1.20). Catalysed by tryptophan synthase alpha chain: trpA; tryptophan synthase beta chain: trpB.

[Modules complete in this genome]
  Tryptophan biosynthesis, chorismate => tryptophan (M00023)
